CDP-diacylglycerol biosynthesis in Sinanaerobacter chloroacetimidivorans

Class: Phospholipid metabolism. Proteins placed by automatic annotation (unreviewed entries).

Sub-pathway: CDP-diacylglycerol from sn-glycerol 3-phosphate
Step 3 of 3: phosphatidate cytidylyltransferase (EC 2.7.7.41). Genes: KCX82_02670 (A0A8J8B204)
  a 1,2-diacyl-sn-glycero-3-phosphate + CTP + H(+) = a CDP-1,2-diacyl-sn-glycerol + diphosphate [RHEA:16229]
